Organism: Mesorhizobium helmanticense. Proteins placed by automatic annotation (unreviewed entries).

Member: preQ1 synthase (EC 1.7.1.13). Genes: queF (C9427_00290, A0A2T4J3G7)
  7-aminomethyl-7-carbaguanine + 2 NADP(+) = 7-cyano-7-carbaguanine + 2 NADPH + 3 H(+) [RHEA:13409]
Member: tRNA-guanosine(34) preQ1 transglycosylase (EC 2.4.2.29). Genes: tgt (C9427_02490, A0A2T4J1Y9)
  7-aminomethyl-7-carbaguanine + guanosine(34) in tRNA = 7-aminomethyl-7-carbaguanosine(34) in tRNA + guanine [RHEA:24104]
Member: S-adenosylmethionine:tRNA ribosyltransferase-isomerase (EC 2.4.99.17). Genes: queA (C9427_02480, A0A2T4J217)
  7-aminomethyl-7-carbaguanosine(34) in tRNA + S-adenosyl-L-methionine = epoxyqueuosine(34) in tRNA + adenine + L-methionine + 2 H(+) [RHEA:32155]
Member: epoxyqueuosine reductase (EC 1.17.99.6). Genes: queG (C9427_25545, A0A2T4IPC5)
  epoxyqueuosine(34) in tRNA + AH2 = queuosine(34) in tRNA + A + H2O [RHEA:32159]

Pathway: tRNA-queuosine biosynthesis (trna modification) in Mesorhizobium helmanticense.
